Thiamine metabolism in Vitis vinifera
Subsystem of Path2Models BMID000000140964, a genome-scale metabolic model of Vitis vinifera. It holds 12 reactions and 13 genes.
The model assigns no subsystems; reactions are grouped by the KEGG pathway of their KEGG reaction, so a group may be only a fragment of its pathway. Arrows are two-way because the pipeline did not curate directions.

- Thiamin triphosphate + ADP ⇌ ATP + Thiamine diphosphate in the intracellular. ATP:thiamine-diphosphate phosphotransferase (EC 2.7.4.15, 2.7.6.2), encoded by LOC100246863.
- H2O + Thiamine diphosphate ⇌ H(+) + thiamine(1+) monophosphate(2-) + phosphate in the intracellular. Thiamin diphosphate phosphohydrolase (EC 3.6.1.15), encoded by LOC100255709.
- H(+) + 2-Methyl-4-amino-5-hydroxymethylpyrimidine diphosphate + 4-methyl-5-(2-phosphonatooxyethyl)thiazole(2-) ⇌ diphosphate(3-) + thiamine(1+) monophosphate(2-) in the intracellular. 2-methyl-4-amino-5-hydroxymethylpyrimidine-diphosphate:4-methyl-5-(2-phosphoethyl)-thiazole 2-methyl-4-aminopyridine-5-methenyltransferase (EC 2.5.1.3), encoded by LOC100249214.
- ATP + thiamine(1+) monophosphate(2-) ⇌ ADP + Thiamine diphosphate in the intracellular. ATP:thiamin-phosphate phosphotransferase (EC 2.7.4.16), encoded by LOC100255709.
- H(+) + AMP + Thiamine diphosphate ⇌ ATP + Thiamine in the intracellular. ATP:thiamine diphosphotransferase (EC 2.7.6.2), encoded by LOC100246863.
- Thiamin triphosphate + H2O ⇌ H(+) + Thiamine diphosphate + phosphate in the intracellular. Thiamin-triphosphate phosphohydrolase (EC 3.6.1.28), encoded by LOC100246863.
- L-cysteine zwitterion + [Enzyme]-cysteine ⇌ L-alanine zwitterion + [Enzyme]-S-sulfanylcysteine in the intracellular. L-cysteine:[ThiI] sulfurtransferase (EC 2.8.1.7), encoded by LOC100246217 or L-CDES or 100853263.
- H(+) + ADP + 4-methyl-5-(2-phosphonatooxyethyl)thiazole(2-) ⇌ ATP + 5-(2-hydroxyethyl)-4-methylthiazole in the intracellular. ATP:4-methyl-5-(2-hydroxyethyl)-thiazole 2-phosphotransferase (EC 2.7.1.50), encoded by LOC100252894.
- 2-Methyl-4-amino-5-hydroxymethylpyrimidine diphosphate + ADP ⇌ ATP + 4-amino-2-methyl-5-phosphonatomethylpyrimidine(2-) in the intracellular. ATP:4-amino-2-methyl-5-phosphomethylpyrimidine phosphotransferase (EC 2.7.4.7), encoded by LOC100249214.
- H(+) + ADP + 4-amino-2-methyl-5-phosphonatomethylpyrimidine(2-) ⇌ ATP + 4-amino-5-hydroxymethyl-2-methylpyrimidine in the intracellular. ATP:4-amino-5-hydroxymethyl-2-methylpyrimidine 5-phosphotransferase (EC 2.7.1.49), encoded by LOC100249214.
- 4-amino-5-hydroxymethyl-2-methylpyrimidine ⇌ 5-amino-1-(5-phosphonato-D-ribosyl)imidazol-3-ium in the intracellular. R03472, encoded by LOC100250096.
- H(+) + pyruvate + D-glyceraldehyde 3-phosphate ⇌ CO(2) + 1-deoxy-D-xylulose 5-phosphate(2-) in the intracellular. 1-Deoxy-D-xylulose-5-phosphate pyruvate-lyase (carboxylating) (EC 2.2.1.7), encoded by LOC100247834 or LOC100247834 or LOC100249323 or LOC100252520 or LOC100263394 or LOC100268079.